Biosynthesis of various plant secondary metabolites - Bacillus aerophilus
KEGG pathway baer00999
Organism: Bacillus aerophilus (Prokaryotes > Bacteria > Bacilli > Bacillus)
The steps and any description are KEGG's general ones. This genome's genes are matched to them by orthology.
Class: Metabolism > Biosynthesis of other secondary metabolites

[Reactions]
* L-Methionine => S-Adenosyl-L-methionine. Orthophosphate + Diphosphate + S-Adenosyl-L-methionine <=> ATP + L-Methionine + H2O (R00177, EC 2.5.1.6). Catalysed by S-adenosylmethionine synthetase: BAE_01955.
* 3-Dehydroshikimate => 3,5-Dehydroshikimate. 3-Dehydroshikimate + NADP+ <=> 3,5-Dehydroshikimate + NADPH + H+ (R12885, EC 1.1.1.25). Catalysed by shikimate dehydrogenase: BAE_19410.
